Organism: Lupinus albus
Source: MapMan bin assignment (PLAZA 5.0)

Genes assigned to this bin (4):
Lalb_Chr18g0051701, Lalb_Chr20g0114541, Lalb_Chr15g0083511, Lalb_Chr06g0165031

MapMan bin: Protein biosynthesis > ribosome biogenesis > small ribosomal subunit (SSU) > SSU proteome > component RPS21
Identifier: 17.1.3.1.23
Parent bin: Protein biosynthesis > ribosome biogenesis > small ribosomal subunit (SSU) > SSU proteome
